# Csa18g038960 targets

Organism: Camelina sativa
Source: PlantRegMap
Method: promoter motif matches that lie in conserved elements or pass the FunTFBS conservation filter

Targets with a functional binding site (FunTFBS) (141):
Csa15g015150, Csa10g025250, Csa19g039210, Csa11g036830, Csa07g013290, Csa06g026670, Csa19g011740, Csa03g037360, Csa15g001330, Csa10g011720, Csa04g032340, Csa20g021680, Csa18g038500, Csa15g008610, Csa19g015150, Csa13g007510, Csa03g055820, Csa06g022010, Csa13g003060, Csa11g101780, Csa17g007490, Csa02g026240, Csa06g021710, Csa18g038300, Csa09g034020,
Csa10g010190, Csa10g027890, Csa19g025180, Csa15g018740, Csa11g083420, Csa09g048580, Csa01g009720, Csa06g031130, Csa18g022870, Csa19g022750, Csa18g030720, Csa10g043230, Csa16g032120, Csa12g023160, Csa06g016860, Csa20g026560, Csa08g009180, Csa14g043030, Csa15g023240, Csa20g082070, Csa13g007520, Csa13g048050, Csa01g032430, Csa14g038420, Csa15g001340,
Csa08g007270, Csa16g045510, Csa11g045100, Csa14g001930, Csa19g029240, Csa14g020150, Csa14g056070, Csa09g053620, Csa08g043030, Csa02g011180, Csa19g012750, Csa20g006100, Csa07g037400, Csa16g049440, Csa15g076790, Csa11g083630, Csa17g042500, Csa04g039420, Csa13g003310, Csa19g024160, Csa12g082590, Csa16g015420, Csa11g087550, Csa20g017540, Csa16g015410,
Csa03g029520, Csa08g009190, Csa14g027780, Csa17g045980, Csa04g038000, Csa07g058910, Csa11g036840, Csa01g020700, Csa03g032750, Csa04g024340, Csa02g045080, Csa11g011020, Csa02g073920, Csa19g015510, Csa05g017140, Csa16g040760, Csa03g055810, Csa01g041860, Csa20g006800, Csa17g048690, Csa05g034780, Csa11g100860, Csa13g014790, Csa15g003080, Csa12g016330,
Csa05g033860, Csa06g027850, Csa07g048190, Csa08g058940, Csa17g085700, Csa11g012560, Csa02g007990, Csa17g003980, Csa14g056020, Csa14g057180, Csa11g011280, Csa14g025570, Csa16g006390, Csa16g035880, Csa13g033630, Csa12g047140, Csa14g038410, Csa09g088010, Csa03g024170, Csa15g010660, Csa02g044960, Csa01g019870, Csa09g081350, Csa17g026160, Csa17g045990,
Csa16g044530, Csa09g034560, Csa15g024320, Csa01g041360, Csa06g043940, Csa03g019820, Csa01g003000, Csa01g020430, Csa11g020090, Csa09g050190, Csa19g057820, Csa01g010030, Csa19g005450, Csa01g012460, Csa09g061700, Csa08g003110
